# LOC104807589 targets

Organism: Tarenaya hassleriana
Source: PlantRegMap
Method: promoter scan with the factor's binding motif, no further support

Genes with the motif in their promoter (1043):
LOC104798335, LOC104798336, LOC104798338, LOC104798370, LOC104798371, LOC104798445, LOC104798447, LOC104798461, LOC104798501, LOC104798507, LOC104798510, LOC104798534, LOC104798638, LOC104798645, LOC104798856, LOC104798864, LOC104798898, LOC104798917, LOC104798946, LOC104798948, LOC104798949, LOC104798962, LOC104799000, LOC104799010, LOC104799106,
LOC104799111, LOC104799222, LOC104799282, LOC104799299, LOC104799319, LOC104799326, LOC104799362, LOC104799382, LOC104799400, LOC104799405, LOC104799466, LOC104799483, LOC104799528, LOC104799531, LOC104799539, LOC104799572, LOC104799609, LOC104799641, LOC104799643, LOC104799692, LOC104799702, LOC104799850, LOC104799937, LOC104799951, LOC104799965,
LOC104799982, LOC104800011, LOC104800024, LOC104800037, LOC104800108, LOC104800164, LOC104800170, LOC104800174, LOC104800229, LOC104800323, LOC104800333, LOC104800342, LOC104800446, LOC104800536, LOC104800560, LOC104800587, LOC104800618, LOC104800625, LOC104800637, LOC104800734, LOC104800756, LOC104800759, LOC104800776, LOC104800782, LOC104800841,
LOC104800887, LOC104800900, LOC104800932, LOC104800976, LOC104801007, LOC104801029, LOC104801054, LOC104801066, LOC104801120, LOC104801156, LOC104801170, LOC104801172, LOC104801180, LOC104801196, LOC104801213, LOC104801252, LOC104801267, LOC104801281, LOC104801291, LOC104801306, LOC104801319, LOC104801320, LOC104801330, LOC104801335, LOC104801338,
LOC104801420, LOC104801471, LOC104801550, LOC104801571, LOC104801576, LOC104801606, LOC104801670, LOC104801694, LOC104801728, LOC104801735, LOC104801771, LOC104801818, LOC104801860, LOC104801956, LOC104801971, LOC104801972, LOC104801974, LOC104802015, LOC104802022, LOC104802041, LOC104802050, LOC104802060, LOC104802067, LOC104802081, LOC104802094,
LOC104802099, LOC104802100, LOC104802169, LOC104802172, LOC104802182, LOC104802217, LOC104802219, LOC104802239, LOC104802342, LOC104802368, LOC104802386, LOC104802399, LOC104802426, LOC104802443, LOC104802495, LOC104802510, LOC104802520, LOC104802534, LOC104802584, LOC104802629, LOC104802640, LOC104802694, LOC104802723, LOC104802724, LOC104802726,
LOC104802728, LOC104802749, LOC104802751, LOC104802853, LOC104802914, LOC104802961, LOC104802982, LOC104802990, LOC104802991, LOC104803008, LOC104803018, LOC104803056, LOC104803067, LOC104803121, LOC104803165, LOC104803212, LOC104803238, LOC104803240, LOC104803294, LOC104803326, LOC104803383, LOC104803432, LOC104803473, LOC104803527, LOC104803539,
LOC104803547, LOC104803583, LOC104803590, LOC104803685, LOC104803721, LOC104803734, LOC104803759, LOC104803864, LOC104803866, LOC104803888, LOC104803916, LOC104803917, LOC104803933, LOC104803940, LOC104803968, LOC104803988, LOC104804038, LOC104804039, LOC104804255, LOC104804286, LOC104804287, LOC104804363, LOC104804366, LOC104804454, LOC104804456,
LOC104804486, LOC104804568, LOC104804593, LOC104804598, LOC104804602, LOC104804612, LOC104804644, LOC104804691, LOC104804738, LOC104804766, LOC104804767, LOC104804820, LOC104804927, LOC104804930, LOC104804957, LOC104804965, LOC104804966, LOC104805020, LOC104805044, LOC104805048, LOC104805063, LOC104805071, LOC104805120, LOC104805153, LOC104805183,
LOC104805193, LOC104805210, LOC104805213, LOC104805264, LOC104805272, LOC104805281, LOC104805309, LOC104805361, LOC104805362, LOC104805649, LOC104805689, LOC104805695, LOC104805706, LOC104805710, LOC104805711, LOC104805722, LOC104805744, LOC104805746, LOC104805844, LOC104805845, LOC104805899, LOC104805915, LOC104805928, LOC104805938, LOC104805967,
LOC104806018, LOC104806042, LOC104806054, LOC104806077, LOC104806120, LOC104806144, LOC104806158, LOC104806162, LOC104806169, LOC104806172, LOC104806189, LOC104806200, LOC104806202, LOC104806258, LOC104806274, LOC104806290, LOC104806335, LOC104806355, LOC104806367, LOC104806382, LOC104806387, LOC104806429, LOC104806447, LOC104806459, LOC104806471,
LOC104806535, LOC104806537, LOC104806560, LOC104806565, LOC104806608, LOC104806609, LOC104806625, LOC104806645, LOC104806687, LOC104806697, LOC104806718, LOC104806736, LOC104806748, LOC104806749, LOC104806759, LOC104806760, LOC104806793, LOC104806823, LOC104806829, LOC104806831, LOC104806848, LOC104806883, LOC104806915, LOC104806944, LOC104807038,
LOC104807051, LOC104807059, LOC104807072, LOC104807095, LOC104807101, LOC104807137, LOC104807147, LOC104807160, LOC104807200, LOC104807201, LOC104807239, LOC104807283, LOC104807295, LOC104807321, LOC104807336, LOC104807376, LOC104807401, LOC104807406, LOC104807516, LOC104807543, LOC104807552, LOC104807566, LOC104807595, LOC104807621, LOC104807623,
LOC104807645, LOC104807736, LOC104807748, LOC104807798, LOC104807806, LOC104807815, LOC104807848, LOC104807870, LOC104807885, LOC104807897, LOC104807899, LOC104807920, LOC104807933, LOC104807950, LOC104807955, LOC104808019, LOC104808035, LOC104808052, LOC104808091, LOC104808092, LOC104808137, LOC104808138, LOC104808161, LOC104808174, LOC104808188,
LOC104808275, LOC104808359, LOC104808439, LOC104808526, LOC104808529, LOC104808543, LOC104808559, LOC104808671, LOC104808683, LOC104808686, LOC104808725, LOC104808742, LOC104808821, LOC104808825, LOC104808830, LOC104808839, LOC104808852, LOC104808901, LOC104808914, LOC104808915, LOC104808932, LOC104809019, LOC104809075, LOC104809076, LOC104809102,
LOC104809145, LOC104809199, LOC104809208, LOC104809275, LOC104809292, LOC104809294, LOC104809337, LOC104809428, LOC104809460, LOC104809479, LOC104809531, LOC104809729, LOC104809751, LOC104809779, LOC104809803, LOC104809868, LOC104809950, LOC104809959, LOC104809962, LOC104810013, LOC104810047, LOC104810066, LOC104810087, LOC104810100, LOC104810166,
LOC104810246, LOC104810283, LOC104810332, LOC104810345, LOC104810350, LOC104810431, LOC104810478, LOC104810479, LOC104810697, LOC104810711, LOC104810720, LOC104810724, LOC104810768, LOC104810818, LOC104810819, LOC104810827, LOC104810838, LOC104810947, LOC104811034, LOC104811109, LOC104811148, LOC104811164, LOC104811173, LOC104811214, LOC104811244,
LOC104811282, LOC104811290, LOC104811309, LOC104811504, LOC104811505, LOC104811514, LOC104811546, LOC104811632, LOC104811652, LOC104811663, LOC104811855, LOC104811862, LOC104811914, LOC104811915, LOC104811947, LOC104811959, LOC104811964, LOC104812027, LOC104812076, LOC104812079, LOC104812093, LOC104812099, LOC104812402, LOC104812409, LOC104812410,
LOC104812423, LOC104812444, LOC104812446, LOC104812491, LOC104812494, LOC104812495, LOC104812547, LOC104812554, LOC104812573, LOC104812574, LOC104812580, LOC104812581, LOC104812582, LOC104812600, LOC104812602, LOC104812622, LOC104812624, LOC104812629, LOC104812666, LOC104812672, LOC104812692, LOC104812711, LOC104812712, LOC104812720, LOC104812763,
LOC104812789, LOC104812799, LOC104812804, LOC104812824, LOC104812869, LOC104812881, LOC104812888, LOC104812905, LOC104812943, LOC104812946, LOC104812964, LOC104813007, LOC104813009, LOC104813016, LOC104813019, LOC104813026, LOC104813054, LOC104813055, LOC104813056, LOC104813073, LOC104813116, LOC104813120, LOC104813146, LOC104813202, LOC104813219,
LOC104813220, LOC104813224, LOC104813339, LOC104813406, LOC104813443, LOC104813521, LOC104813565, LOC104813568, LOC104813615, LOC104813626, LOC104813628, LOC104813673, LOC104813686, LOC104813726, LOC104813728, LOC104813743, LOC104813744, LOC104813779, LOC104813794, LOC104813820, LOC104813866, LOC104813893, LOC104813899, LOC104813902, LOC104813904,
LOC104813908, LOC104813909, LOC104813913, LOC104813922, LOC104813984, LOC104813990, LOC104813991, LOC104814002, LOC104814004, LOC104814033, LOC104814051, LOC104814145, LOC104814159, LOC104814215, LOC104814249, LOC104814263, LOC104814269, LOC104814305, LOC104814366, LOC104814385, LOC104814414, LOC104814415, LOC104814439, LOC104814449, LOC104814561,
LOC104814580, LOC104814595, LOC104814645, LOC104814647, LOC104814721, LOC104814808, LOC104814853, LOC104814860, LOC104814861, LOC104814865, LOC104814878, LOC104814903, LOC104814915, LOC104814955, LOC104814963, LOC104814973, LOC104814979, LOC104814981, LOC104814995, LOC104815014, LOC104815055, LOC104815065, LOC104815084, LOC104815134, LOC104815172,
LOC104815265, LOC104815314, LOC104815343, LOC104815379, LOC104815402, LOC104815413, LOC104815426, LOC104815524, LOC104815562, LOC104815605, LOC104815621, LOC104815707, LOC104815709, LOC104815794, LOC104815800, LOC104815868, LOC104815870, LOC104815871, LOC104815893, LOC104815899, LOC104815945, LOC104815946, LOC104816004, LOC104816054, LOC104816055,
LOC104816089, LOC104816111, LOC104816128, LOC104816131, LOC104816141, LOC104816150, LOC104816166, LOC104816169, LOC104816179, LOC104816206, LOC104816260, LOC104816261, LOC104816318, LOC104816350, LOC104816372, LOC104816430, LOC104816447, LOC104816469, LOC104816508, LOC104816546, LOC104816588, LOC104816652, LOC104816655, LOC104816679, LOC104816744,
LOC104816755, LOC104816883, LOC104816920, LOC104816945, LOC104816951, LOC104816994, LOC104817000, LOC104817046, LOC104817058, LOC104817069, LOC104817078, LOC104817085, LOC104817184, LOC104817197, LOC104817226, LOC104817272, LOC104817282, LOC104817283, LOC104817284, LOC104817309, LOC104817314, LOC104817318, LOC104817325, LOC104817339, LOC104817342,
LOC104817344, LOC104817376, LOC104817379, LOC104817417, LOC104817459, LOC104817464, LOC104817514, LOC104817568, LOC104817608, LOC104817627, LOC104817633, LOC104817678, LOC104817683, LOC104817713, LOC104817753, LOC104817760, LOC104817765, LOC104817813, LOC104817887, LOC104817930, LOC104817985, LOC104817995, LOC104817998, LOC104818052, LOC104818149,
LOC104818170, LOC104818193, LOC104818244, LOC104818250, LOC104818255, LOC104818288, LOC104818325, LOC104818326, LOC104818367, LOC104818391, LOC104818400, LOC104818402, LOC104818426, LOC104818437, LOC104818448, LOC104818451, LOC104818476, LOC104818479, LOC104818480, LOC104818488, LOC104818527, LOC104818690, LOC104818692, LOC104818702, LOC104818749,
LOC104818759, LOC104818830, LOC104818831, LOC104818838, LOC104818846, LOC104818890, LOC104818892, LOC104818899, LOC104818923, LOC104818935, LOC104818942, LOC104819035, LOC104819052, LOC104819101, LOC104819113, LOC104819147, LOC104819149, LOC104819171, LOC104819176, LOC104819192, LOC104819202, LOC104819213, LOC104819231, LOC104819238, LOC104819249,
LOC104819264, LOC104819277, LOC104819303, LOC104819319, LOC104819394, LOC104819411, LOC104819430, LOC104819498, LOC104819513, LOC104819514, LOC104819581, LOC104819599, LOC104819602, LOC104819606, LOC104819641, LOC104819643, LOC104819651, LOC104819688, LOC104819690, LOC104819733, LOC104819742, LOC104819774, LOC104819909, LOC104819964, LOC104819977,
LOC104819979, LOC104820000, LOC104820019, LOC104820024, LOC104820038, LOC104820077, LOC104820112, LOC104820115, LOC104820159, LOC104820231, LOC104820414, LOC104820445, LOC104820472, LOC104820497, LOC104820506, LOC104820523, LOC104820562, LOC104820604, LOC104820610, LOC104820629, LOC104820732, LOC104820746, LOC104820833, LOC104820834, LOC104820864,
LOC104820873, LOC104820891, LOC104820893, LOC104820950, LOC104820955, LOC104820970, LOC104820988, LOC104821025, LOC104821034, LOC104821090, LOC104821137, LOC104821138, LOC104821182, LOC104821213, LOC104821272, LOC104821275, LOC104821276, LOC104821292, LOC104821324, LOC104821334, LOC104821345, LOC104821346, LOC104821445, LOC104821463, LOC104821467,
LOC104821497, LOC104821513, LOC104821533, LOC104821534, LOC104821535, LOC104821551, LOC104821564, LOC104821620, LOC104821631, LOC104821640, LOC104821659, LOC104821705, LOC104821813, LOC104821892, LOC104821921, LOC104821957, LOC104822011, LOC104822041, LOC104822104, LOC104822139, LOC104822166, LOC104822169, LOC104822192, LOC104822223, LOC104822226,
LOC104822243, LOC104822283, LOC104822304, LOC104822355, LOC104822362, LOC104822380, LOC104822468, LOC104822488, LOC104822496, LOC104822510, LOC104822511, LOC104822519, LOC104822529, LOC104822593, LOC104822611, LOC104822627, LOC104822631, LOC104822641, LOC104822647, LOC104822666, LOC104822685, LOC104822714, LOC104822727, LOC104822757, LOC104822927,
LOC104822928, LOC104822930, LOC104822945, LOC104822984, LOC104822986, LOC104822990, LOC104823000, LOC104823012, LOC104823047, LOC104823253, LOC104823256, LOC104823261, LOC104823270, LOC104823336, LOC104823351, LOC104823366, LOC104823367, LOC104823376, LOC104823382, LOC104823400, LOC104823427, LOC104823437, LOC104823442, LOC104823451, LOC104823470,
LOC104823537, LOC104823543, LOC104823549, LOC104823638, LOC104823690, LOC104823705, LOC104823706, LOC104823723, LOC104823742, LOC104823761, LOC104823829, LOC104823864, LOC104823866, LOC104823867, LOC104823918, LOC104823919, LOC104823953, LOC104823959, LOC104823962, LOC104823982, LOC104823999, LOC104824007, LOC104824009, LOC104824102, LOC104824107,
LOC104824110, LOC104824138, LOC104824146, LOC104824162, LOC104824182, LOC104824232, LOC104824233, LOC104824241, LOC104824243, LOC104824338, LOC104824339, LOC104824386, LOC104824391, LOC104824400, LOC104824423, LOC104824425, LOC104824427, LOC104824455, LOC104824543, LOC104824546, LOC104824559, LOC104824616, LOC104824627, LOC104824685, LOC104824689,
LOC104824738, LOC104824767, LOC104824771, LOC104824787, LOC104824789, LOC104824806, LOC104824814, LOC104824840, LOC104824893, LOC104824987, LOC104825036, LOC104825041, LOC104825075, LOC104825079, LOC104825173, LOC104825185, LOC104825244, LOC104825426, LOC104825532, LOC104825540, LOC104825550, LOC104825602, LOC104825633, LOC104825655, LOC104825669,
LOC104825696, LOC104825697, LOC104825698, LOC104825702, LOC104825703, LOC104825736, LOC104825781, LOC104825792, LOC104825872, LOC104825879, LOC104825884, LOC104825885, LOC104825889, LOC104825893, LOC104825896, LOC104825897, LOC104825924, LOC104825926, LOC104826022, LOC104826037, LOC104826038, LOC104826042, LOC104826079, LOC104826134, LOC104826161,
LOC104826197, LOC104826288, LOC104826292, LOC104826310, LOC104826325, LOC104826345, LOC104826468, LOC104826469, LOC104826486, LOC104826487, LOC104826502, LOC104826543, LOC104826575, LOC104826581, LOC104826588, LOC104826596, LOC104826622, LOC104826640, LOC104826643, LOC104826647, LOC104826650, LOC104826660, LOC104826679, LOC104826725, LOC104826741,
LOC104826755, LOC104826769, LOC104826776, LOC104826834, LOC104826838, LOC104826876, LOC104826897, LOC104826958, LOC104827032, LOC104827047, LOC104827048, LOC104827054, LOC104827104, LOC104827106, LOC104827136, LOC104827189, LOC104827193, LOC104827198, LOC104827324, LOC104827325, LOC104827351, LOC104827438, LOC104827475, LOC104827477, LOC104827549,
LOC104827574, LOC104827582, LOC104827608, LOC104827646, LOC104827656, LOC104827681, LOC104827685, LOC104827692, TRNAA-AGC, TRNAE-CUC, TRNAG-GCC, TRNAI-AAU, TRNAL-AAG, TRNAM-CAU, TRNAP-CGG, TRNAS-UGA, TRNAV-AAC, TRNAW-CCA

Product: transcription factor SPATULA-like
